MapMan bin: Photosynthesis > photophosphorylation > cytochrome b6/f complex > apocytochrome b component PetB
Species: Physcomitrium patens
Database: MapMan bin assignment (MapMan store resource 542)
Identifier: 1.1.2.2
Parent bin: Photosynthesis > photophosphorylation > cytochrome b6/f complex

Genes assigned to this bin (1):
- q6yxn2|cyb6_phypa
